Acetyl-CoA biosynthesis in Buttiauxella noackiae ATCC 51607

Class: Metabolic intermediate biosynthesis. Proteins placed by automatic annotation (unreviewed entries).

Sub-pathway: acetyl-CoA from acetate
Step 1 of 2: acetate kinase (EC 2.7.2.1). Genes: ackA (M979_2221, A0A1B7HPA1)
  acetate + ATP = acetyl phosphate + ADP [RHEA:11352]
Step 2 of 2: phosphate acetyltransferase (EC 2.3.1.8). Genes: M979_2222 (A0A1B7HP92)
  acetyl-CoA + phosphate = acetyl phosphate + CoA [RHEA:19521]
